One subsystem of EMBL GEMs Nocardia carnea NBRC 14403, a genome-scale metabolic model of Nocardia carnea NBRC 14403: 10 reactions and 2 genes.
The model file names no subsystems; reactions are grouped by the subsystem or pathway that their identifiers have in BiGG, VMH, KEGG or MetaCyc, so a group may be only a fragment of its pathway.

1. FASm220
   3 H+ + (S)-Methylmalonyl-CoA + 2 NADPH + Arachidic acid → CO2 + CoA + H2O + 2 NADP+ + Methyl behenic acid  (cytosol)
   Genes: ON22_RS12390 [WP_081595531_1]

2. FASm240
   3 H+ + (S)-Methylmalonyl-CoA + 2 NADPH + Methyl behenic acid → CO2 + CoA + H2O + 2 NADP+ + Dimethyl lignoceric acid  (cytosol)
   Genes: ON22_RS12390 [WP_081595531_1]

3. FASm260
   3 H+ + (S)-Methylmalonyl-CoA + 2 NADPH + Dimethyl lignoceric acid → CO2 + CoA + H2O + 2 NADP+ + Tri-methyl hexacosanoate  (cytosol)
   Genes: ON22_RS12390 [WP_081595531_1]

4. FASm280
   3 H+ + (S)-Methylmalonyl-CoA + 2 NADPH + Tri-methyl hexacosanoate → CO2 + CoA + H2O + 2 NADP+ + Tetra-methyl octacosanoate  (cytosol)
   Genes: ON22_RS12390 [WP_081595531_1]

5. PDIMAS
   2 H+ + 2 Tetra-methyl octacosanoate + Phthiocerol A → 2 H2O + Phthiocerol dimycocerosate A (Mtb)  (cytosol)
   Genes: ON22_RS07095 [WP_033244713_1]

6. ARACHTA
   Acyl carrier protein + Arachidyl coenzyme A ⇌ CoA + Eicosanoyl-ACP (n-C20:0)  (cytosol)

7. PREPTHS
   14 H+ + 2 Malonyl-CoA + 2 (S)-Methylmalonyl-CoA + 10 NADPH + Eicosanoyl-ACP (n-C20:0) → 2 CO2 + 4 CoA + 5 H2O + 10 NADP+ + Phthiocerol precursor bound ACP  (cytosol)

8. PREPHACPH
   H2O + Phthiocerol precursor bound ACP → Acyl carrier protein + H+ + Phthiocerol precursor  (cytosol)

9. PHTHDLS
   H+ + Phthiocerol precursor → CO2 + Phthiodolone  (cytosol)

10. PHTHS
   S-Adenosyl-L-methionine + NADPH + Phthiodolone → S-Adenosyl-L-homocysteine + NADP+ + Phthiocerol A  (cytosol)

Subsystem: Membrane Metabolism